Organism: Anas platyrhynchos. Proteins placed by automatic annotation (unreviewed entries).

Member: NAD(P)H oxidase (H2O2-forming) (EC 1.6.3.1). Genes: Anapl_01746 (R0JZH2)
  NADPH + O2 + H(+) = H2O2 + NADP(+) [RHEA:11260]
  NADH + O2 + H(+) = H2O2 + NAD(+) [RHEA:11264]

Pathway: thyroid hormone biosynthesis (hormone biosynthesis) in Anas platyrhynchos.
